# Phosphonate and phosphinate metabolism - Ammodytes marinus (lesser sand-eel)
KEGG pathway ammm00440
Organism: Ammodytes marinus (lesser sand-eel)
Derived from the reference map by orthology, which does not show that the pathway is active here.
Only part of this genome's gene assignments is listed here.
Class: Metabolism > Metabolism of other amino acids

[Reactions]
- 2-Aminoethylphosphonate => CMP-2-aminoethylphosphonate. CTP + 2-Aminoethylphosphonate <=> Diphosphate + CMP-2-aminoethylphosphonate (R04247, EC 2.7.7.14). Catalysed by ethanolamine-phosphate cytidylyltransferase: pcyt2 (307251568), LOC307262422 (307262422).
- N-Trimethyl-2-aminoethylphosphonate => CMP-N-trimethyl-2-aminoethylphosphonate. CTP + N-Trimethyl-2-aminoethylphosphonate <=> Diphosphate + CMP-N-trimethyl-2-aminoethylphosphonate (R02590, EC 2.7.7.15). Catalysed by choline-phosphate cytidylyltransferase: pcyt1aa (307255653), LOC307261228 (307261228), pcyt1ba (307267480).
